L-glutamate biosynthesis II

Organism: Arabidopsis thaliana Ler
Source: LerCyc enzyme list, placed on PMN pathways by enzyme name (computationally predicted pathway/genome database)

Reactions in order:
1. NAD(P)H + 2-oxoglutarate + ammonium + H+ <=> NAD(P)+ + H2O + L-glutamate (EC 1.4.1.3; GLUTAMATE-DEHYDROGENASE-NADP+-RXN)
   enzyme: glutamate dehydrogenase, encoded by GENE-AXX17_AT3G03320, GENE-AXX17_AT5G07120, GENE-AXX17_AT1G45930, GENE-AXX17_AT5G17930, GENE-AXX17_AT4G10290

Genes (5): GENE-AXX17_AT3G03320, GENE-AXX17_AT5G07120, GENE-AXX17_AT1G45930, GENE-AXX17_AT5G17930, GENE-AXX17_AT4G10290

Identifier: GLUTAMATE-SYN2-PWY
Pathway class: L-glutamate Biosynthesis
Evidence in the reference record: computational

Summary (from the reference record of this pathway):
Summary from MetaCyc: Glutamate is biosynthesized in the mitochondrion from the tricarboxylic acid (TCA) cycle intermediate α-ketoglutarate. As shown in this pathway, glutamate dehydrogenase NAD(P)+ produces glutamate by reductive amination of α-ketoglutarate with ammonia. Glutamate is a precursor of proline, ornithine, arginine and glutamine. Other reactions of glutamate biosynthesis are also found. In bacteria, glutamate dehydrogenase and glutamate synthase are both involved in ammonia assimilation. Glutamate synthase (NADPH) (see pathway glutamate biosynthesis I) is widespread in bacteria and is utilized at low concentrations of ammonia. Glutamate dehydrogenase (NADP+) (see pathway glutamate biosynthesis III) does not appear to operate when ammonia is scarce. In fungi and plants, glutamate synthase (NADH) is also involved in ammonia assimilation (see pathway glutamate biosynthesis IV). Plants and cyanobacteria [PMID 10898944] can use a ferredoxin-dependent glutamate synthase (see pathway glutamate biosynthesis V).
